AMP biosynthesis via de novo pathway in Alloprevotella rava F0323

Class: Purine metabolism. Proteins placed by automatic annotation (unreviewed entries).

Sub-pathway: AMP from IMP
Step 1 of 2: adenylosuccinate synthase (EC 6.3.4.4). Genes: purA (HMPREF9332_00883, G5GBD2)
  IMP + L-aspartate + GTP = N(6)-(1,2-dicarboxyethyl)-AMP + GDP + phosphate + 2 H(+) [RHEA:15753]
Step 2 of 2: adenylosuccinate lyase (EC 4.3.2.2). Genes: HMPREF9332_00183 (G5G9D2)
  (2S)-2-[5-amino-1-(5-phospho-beta-D-ribosyl)imidazole-4-carboxamido]succinate = 5-amino-1-(5-phospho-beta-D-ribosyl)imidazole-4-carboxamide + fumarate [RHEA:23920]
  N(6)-(1,2-dicarboxyethyl)-AMP = fumarate + AMP [RHEA:16853]
